Organism: Acer truncatum
Source: MapMan bin assignment (PLAZA 5.0)

Genes assigned to this bin (1):
- Atru.chr5.2336

MapMan bin: RNA processing > organelle machinery > RNA modification > C-to-U RNA editing > PPR-type RNA editing factor activities > RNA editing factor (CLB19)
Identifier: 16.11.3.3.4.41
Parent bin: RNA processing > organelle machinery > RNA modification > C-to-U RNA editing > PPR-type RNA editing factor activities
